Organism: Manihot esculenta
Source: MapMan bin assignment (MapMan store resource 540)

Genes assigned to this bin (30):
- LOC110600989 (ABC transporter B family member 19)
- LOC110601920 (ABC transporter B family member 2)
- LOC110603034 (putative ABC transporter B family member 8)
- LOC110604651 (ABC transporter B family member 9)
- LOC110610559 (ABC transporter B family member 11)
- LOC110610905 (putative ABC transporter B family member 8)
- LOC110610910 (ABC transporter B family member 21)
- LOC110611467 (ABC transporter B family member 15)
- LOC110613698 (ABC transporter B family member 11)
- LOC110613706 (ABC transporter B family member 11)
- LOC110614278 (ABC transporter B family member 19)
- LOC110614852 (ABC transporter B family member 11)
- LOC110614853 (ABC transporter B family member 11)
- LOC110616072 (ABC transporter B family member 13)
- LOC110617515 (ABC transporter B family member 28)
- LOC110619815 (ABC transporter B family member 20)
- LOC110620349 (ABC transporter B family member 1)
- LOC110621317 (ABC transporter B family member 29, chloroplastic)
- LOC110623128 (ABC transporter B family member 1)
- LOC110623889 (ABC transporter B family member 20)
- LOC110625739 (ABC transporter B family member 19)
- LOC110629993 (ABC transporter B family member 26, chloroplastic)
- LOC110630504 (ABC transporter B family member 15)
- manes.02g208900
- manes.08g061500
- manes.08g061600
- manes.09g057700
- manes.13g066700
- manes.17g119300
- manes.s021600

MapMan bin: Solute transport > primary active transport > ABC superfamily > ABC1 family > subfamily ABCB transporter
Identifier: 24.1.3.1.1
Parent bin: Solute transport > primary active transport > ABC superfamily > ABC1 family
